Threonine and Lysine Metabolism in Sinosporangium album CPCC 201354
Subsystem of EMBL GEMs Sinosporangium album CPCC 201354, a genome-scale metabolic model of Sinosporangium album CPCC 201354. It holds 13 reactions and 18 genes.
The model file names no subsystems; reactions are grouped by the subsystem or pathway that their identifiers have in BiGG, VMH, KEGG or MetaCyc, so a group may be only a fragment of its pathway.

- L-Aspartate + ATP ⇌ 4-Phospho-L-aspartate + ADP in the cytosol. Aspartate kinase (EC 2.7.2.4), encoded by WP_093172847.1.
- L-Aspartate 4-semialdehyde + Nicotinamide adenine dinucleotide phosphate + Phosphate ⇌ 4-Phospho-L-aspartate + H+ + Nicotinamide adenine dinucleotide phosphate - reduced in the cytosol. Aspartate-semialdehyde dehydrogenase (EC 1.2.1.11), encoded by WP_093172845.1.
- L-Allo-threonine + Nicotinamide adenine dinucleotide phosphate ⇌ L-2-Amino-3-oxobutanoate + H+ + Nicotinamide adenine dinucleotide phosphate - reduced in the cytosol. L-allo-threonine dehydrogenase (EC 1.1.1.381), encoded by WP_093175375.1.
- L-Homoserine + Nicotinamide adenine dinucleotide phosphate ⇌ L-Aspartate 4-semialdehyde + H+ + Nicotinamide adenine dinucleotide phosphate - reduced in the cytosol. Homoserine dehydrogenase (NADPH) (EC 1.1.1.3), encoded by WP_093169408.1.
- L-Aspartate 4-semialdehyde + Pyruvate → 2,3-Dihydrodipicolinate + H+ + 2 H2O in the cytosol. Dihydrodipicolinate synthase, encoded by WP_093167681.1 or WP_093169985.1.
- 2,3-Dihydrodipicolinate + H+ + Nicotinamide adenine dinucleotide phosphate - reduced → Nicotinamide adenine dinucleotide phosphate + 2,3,4,5-Tetrahydrodipicolinate in the cytosol. Dihydrodipicolinate reductase (NADPH) (EC 1.3.1.26), encoded by WP_093168129.1.
- H2O + Succinyl-CoA + 2,3,4,5-Tetrahydrodipicolinate → Coenzyme A + N-Succinyl-2-L-amino-6-oxoheptanedioate in the cytosol. Tetrahydrodipicolinate succinylase (EC 2.3.1.117), encoded by WP_093170426.1.
- 2-Oxoglutarate + N-Succinyl-LL-2,6-diaminoheptanedioate ⇌ L-Glutamate + N-Succinyl-2-L-amino-6-oxoheptanedioate in the cytosol. Succinyldiaminopimelate transaminase (EC 2.6.1.17), encoded by WP_093167557.1 or WP_093170423.1.
- ATP + L-Homoserine → ADP + H+ + O-Phospho-L-homoserine in the cytosol. Homoserine kinase (EC 2.7.1.39), encoded by WP_093169424.1.
- H2O + O-Phospho-L-homoserine → Phosphate + L-Threonine in the cytosol. Threonine synthase (EC 4.2.3.1), encoded by WP_093169422.1 or WP_093171599.1.
- H2O + N-Succinyl-LL-2,6-diaminoheptanedioate → LL-2,6-Diaminoheptanedioate + Succinate in the cytosol. Succinyl-diaminopimelate desuccinylase (EC 3.5.1.18), encoded by WP_093170552.1.
- LL-2,6-Diaminoheptanedioate ⇌ Meso-2,6-Diaminoheptanedioate in the cytosol. Diaminopimelate epimerase (EC 5.1.1.7), encoded by WP_093167212.1.
- Meso-2,6-Diaminoheptanedioate + H+ → CO2 + L-Lysine in the cytosol. Diaminopimelate decarboxylase (EC 4.1.1.20), encoded by WP_093169677.1 or WP_093170475.1 or WP_093170970.1.

Genes: WP_093172845.1, WP_093172847.1, WP_093175375.1, WP_093169677.1, WP_093170475.1, WP_093170970.1, WP_093167212.1, WP_093168129.1, WP_093167681.1, WP_093169985.1, WP_093169408.1, WP_093169424.1, WP_093170552.1, WP_093167557.1, WP_093170423.1, WP_093170426.1, WP_093169422.1, WP_093171599.1